Pyruvate fermentation in Izhakiella australiensis

Class: Fermentation. Proteins placed by automatic annotation (unreviewed entries).

Sub-pathway: formate from pyruvate
Step 1 of 1: formate C-acetyltransferase (EC 2.3.1.54). Genes: BTJ39_07265 (A0A1S8YQC2)
  formate + acetyl-CoA = pyruvate + CoA [RHEA:11844]
